Pathway: Proteasome - Tripterygium wilfordii (thunder duke vine)
KEGG pathway twl03050
Organism: Tripterygium wilfordii (thunder duke vine) (Eukaryotes > Plants > Eudicots > Bittersweet family)
The steps and any description are KEGG's general ones. This genome's genes are matched to them by orthology.
Class: Genetic Information Processing > Folding, sorting and degradation

The proteasome is a protein-destroying apparatus involved in many essential cellular functions, such as regulation of cell cycle, cell differentiation, signal transduction pathways, antigen processing for appropriate immune responses, stress signaling, inflammatory responses, and apoptosis. It is capable of degrading a variety of cellular proteins in a rapid and timely fashion and most substrate proteins are modified by ubiquitin before their degradation by the proteasome. The proteasome is a large protein complex consisting of a proteolytic core called the 20S particle and ancillary factors that regulate its activity in various ways. The most common form is the 26S proteasome containing one 20S core particle and two 19S regulatory particles that enable the proteasome to degrade ubiquitinated proteins by an ATP-dependent mechanism. Another form is the immunoproteasome containing two 11S regulatory particles, PA28 alpha and PA28 beta, which are induced by interferon gamma under the conditions of intensified immune response. Other regulatory particles include PA28 gamma and PA200. Although PA28 gamma also belongs to a family of activators of the 20S proteasome, it is localized within the nucleus and forms a homoheptamer. PA28 gamma has been implicated in the regulation of cell cycle progression and apoptosis. PA200 has been identified as a large nuclear protein that stimulates proteasomal hydrolysis of peptides.

Genes
119999693: proteasome subunit alpha type-1-B-like [K02725; EC 3.4.25.1]
120005807: proteasome subunit alpha type-2-A [K02726; EC 3.4.25.1]
119980151: proteasome subunit alpha type-4-A [K02728; EC 3.4.25.1]
119990595: proteasome subunit alpha type-7 [K02731; EC 3.4.25.1]
119996962: proteasome subunit alpha type-7-like [K02731; EC 3.4.25.1]
120015030: proteasome subunit alpha type-7 [K02731; EC 3.4.25.1]
119988994: proteasome subunit beta type-4-like [K02736; EC 3.4.25.1]
119998289: proteasome subunit beta type-4-like [K02736; EC 3.4.25.1]
119999509: proteasome subunit beta type-5-like [K02737; EC 3.4.25.1]
120007023: proteasome subunit beta type-5-like [K02737; EC 3.4.25.1]
120005066: proteasome subunit beta type-6 [K02738; EC 3.4.25.1]
120003880: 26S proteasome non-ATPase regulatory subunit 2 homolog A-like [K03028]
119983607: 26S proteasome non-ATPase regulatory subunit 6 homolog [K03037]
119987073: 26S proteasome non-ATPase regulatory subunit 13 homolog B-like [K03039]
120015894: 26S proteasome non-ATPase regulatory subunit 13 homolog B [K03039]
119982375: 26S proteasome regulatory subunit 7 [K03061]
119984163: 26S proteasome regulatory subunit 7 homolog A [K03061]
119993614: 26S proteasome regulatory subunit 7-like [K03061]
120005348: 26S proteasome regulatory subunit 10B homolog A [K03064]
120009829: 26S proteasome regulatory subunit 6A homolog B [K03065]
119997641: 26S proteasome regulatory subunit 8 homolog A [K03066]
120006526: 26S proteasome regulatory subunit 8 homolog A-like [K03066]
120004765: 26S proteasome regulatory subunit N13 [K06691]
119996049: 26S proteasome non-ATPase regulatory subunit 9-like [K06693]
119988558: proteasome activator subunit 4 [K06699]
119980582: protein DSS1 HOMOLOG ON CHROMOSOME V-like [K10881]
119986699: protein DSS1 HOMOLOG ON CHROMOSOME V-like [K10881]
119986726: protein DSS1 HOMOLOG ON CHROMOSOME V-like [K10881]
120016821: protein DSS1 HOMOLOG ON CHROMOSOME V-like [K10881]
